L-proline biosynthesis in Streptomyces aurantiacus

Class: Amino-acid biosynthesis. Proteins placed by automatic annotation (unreviewed entries).

Sub-pathway: L-glutamate 5-semialdehyde from L-glutamate
Step 1 of 2: glutamate 5-kinase (EC 2.7.2.11). Genes: proB (GCM10017557_55460, A0A7G1PAF0)
  L-glutamate + ATP = L-glutamyl 5-phosphate + ADP [RHEA:14877]
Step 2 of 2: glutamate-5-semialdehyde dehydrogenase (EC 1.2.1.41). Genes: proA (GCM10017557_55480, A0A7G1P5X5)
  L-glutamate 5-semialdehyde + phosphate + NADP(+) = L-glutamyl 5-phosphate + NADPH + H(+) [RHEA:19541]

Sub-pathway: L-proline from L-glutamate 5-semialdehyde
Step 1 of 1: pyrroline-5-carboxylate reductase (EC 1.5.1.2). Genes: proC (GCM10017557_47080, A0A7G1P3M2)
  L-proline + NAD(+) = (S)-1-pyrroline-5-carboxylate + NADH + 2 H(+) [RHEA:14105]
  L-proline + NADP(+) = (S)-1-pyrroline-5-carboxylate + NADPH + 2 H(+) [RHEA:14109]

Not placed at a step:
Other members. Genes: GCM10017557_71890 (A0A7G1PFC0)
